Pyridoxal phosphate biosynthesis in Nodosilinea sp. E11

Genome GCF_032813545.1 (Cyanobacteriota); 4 of 8 orthologous groups present.

- dxs, Deoxyxylulose-5-phosphate synthase (COG1154; EC 2.2.1.7): RRF56_RS18010 (WP_317034541.1, 635 aa)
  D-glyceraldehyde 3-phosphate + pyruvate + H(+) = 1-deoxy-D-xylulose 5-phosphate + CO2
- pdxA, 4-hydroxy-L-threonine phosphate dehydrogenase PdxA (COG1995; EC 1.1.1.262): RRF56_RS22350 (WP_317035355.1, 356 aa)
  4-(phosphooxy)-L-threonine + NAD(+) = 3-amino-2-oxopropyl phosphate + CO2 + NADH
- pdxJ, Pyridoxine 5'-phosphate synthase PdxJ (COG0854; EC 2.6.99.2): RRF56_RS25210 (WP_317035907.1, 238 aa)
  3-amino-2-oxopropyl phosphate + 1-deoxy-D-xylulose 5-phosphate = pyridoxine 5'-phosphate + phosphate + 2 H2O + H(+)
- pdxH, Pyridoxine/pyridoxamine 5'-phosphate oxidase (COG0259; EC 1.4.3.5): RRF56_RS21015 (WP_317035113.1, 211 aa)
  (1) pyridoxamine 5'-phosphate + O2 + H2O = pyridoxal 5'-phosphate + H2O2 + NH4(+). (2) pyridoxine 5'-phosphate + O2 = pyridoxal 5'-phosphate + H2O2
Not found in this genome: PdxB (COG1052), pdxK (COG2240), SNZ1 (COG0214), SNZ2 (COG0311)
